Acetyl-CoA biosynthesis in Vibrio xiamenensis

Class: Metabolic intermediate biosynthesis. Proteins placed by automatic annotation (unreviewed entries).

Sub-pathway: acetyl-CoA from acetate
Step 1 of 2: acetate kinase (EC 2.7.2.1). Genes: ackA (SAMN04488136_102143, A0A1G7WUB5), ackA (SAMN04488136_106163, A0A1G7Z261), ackA (SAMN04488136_13837, A0A1G8GKN8)
  acetate + ATP = acetyl phosphate + ADP [RHEA:11352]
Step 2 of 2: phosphate acetyltransferase (EC 2.3.1.8). Genes: SAMN04488136_102144 (A0A1G7WSH9)
  acetyl-CoA + phosphate = acetyl phosphate + CoA [RHEA:19521]
